1,6-anhydro-N-acetylmuramate degradation in Allobosea lupini

Class: Amino-sugar metabolism. Proteins placed by automatic annotation (unreviewed entries).

Member: anhydro-N-acetylmuramic acid kinase (EC 2.7.1.170). Genes: anmK (SAMN04515666_104129, A0A1H7QTT0)
  1,6-anhydro-N-acetyl-beta-muramate + ATP + H2O = N-acetyl-D-muramate 6-phosphate + ADP + H(+) [RHEA:24952]
